Regulon: Medtr5g015340 targets
Species: Medicago truncatula
Database: PlantRegMap
Method: promoter scan with the factor's binding motif, no further support

Genes with the motif in their promoter (459):
Medtr0003s0490, Medtr0018s0090, Medtr0023s0240, Medtr0037s0250, Medtr0068s0060, Medtr0075s0030, Medtr0089s0070, Medtr0089s0130, Medtr0094s0140, Medtr0097s0010, Medtr0098s0090, Medtr0124s0070, Medtr0128s0130, Medtr0134s0030, Medtr0143s0050, Medtr0166s0030, Medtr0170s0050, Medtr0187s0020, Medtr0242s0050, Medtr0250s0040, Medtr0260s0010, Medtr0295s0010, Medtr0337s0020, Medtr0357s0030, Medtr0412s0010,
Medtr0413s0050, Medtr0492s0030, Medtr0543s0020, Medtr0557s0010, Medtr0712s0010, Medtr0998s0010, Medtr1061s0010, Medtr1149s0010, Medtr1489s0010, Medtr1g011850, Medtr1g013090, Medtr1g017970, Medtr1g019460, Medtr1g023390, Medtr1g027500, Medtr1g028360, Medtr1g029370, Medtr1g030650, Medtr1g031340, Medtr1g031580, Medtr1g032300, Medtr1g033080, Medtr1g036730, Medtr1g040375, Medtr1g043700,
Medtr1g044550, Medtr1g044770, Medtr1g048880, Medtr1g051570, Medtr1g051945, Medtr1g052230, Medtr1g057760, Medtr1g060780, Medtr1g069475, Medtr1g069480, Medtr1g070525, Medtr1g071350, Medtr1g071920, Medtr1g076440, Medtr1g077060, Medtr1g077160, Medtr1g077280, Medtr1g080830, Medtr1g082215, Medtr1g083875, Medtr1g085630, Medtr1g088400, Medtr1g090240, Medtr1g090850, Medtr1g090990,
Medtr1g091880, Medtr1g093115, Medtr1g094030, Medtr1g095415, Medtr1g095940, Medtr1g100607, Medtr1g103050, Medtr1g104740, Medtr1g105690, Medtr1g106030, Medtr1g106975, Medtr1g108370, Medtr1g111630, Medtr1g114370, Medtr1g115485, Medtr2g005510, Medtr2g005950, Medtr2g007120, Medtr2g009410, Medtr2g010190, Medtr2g011040, Medtr2g012930, Medtr2g013150, Medtr2g021640, Medtr2g026210,
Medtr2g028160, Medtr2g029270, Medtr2g029720, Medtr2g030915, Medtr2g031270, Medtr2g031300, Medtr2g033190, Medtr2g034010, Medtr2g034410, Medtr2g034790, Medtr2g036470, Medtr2g041310, Medtr2g044880, Medtr2g045020, Medtr2g045380, Medtr2g047818, Medtr2g048130, Medtr2g049700, Medtr2g055210, Medtr2g058430, Medtr2g058680, Medtr2g058970, Medtr2g062210, Medtr2g064710, Medtr2g065338,
Medtr2g065530, Medtr2g071770, Medtr2g072650, Medtr2g073480, Medtr2g075700, Medtr2g075830, Medtr2g077990, Medtr2g083800, Medtr2g086060, Medtr2g086940, Medtr2g093280, Medtr2g093310, Medtr2g099010, Medtr2g100080, Medtr2g102860, Medtr2g104070, Medtr2g104310, Medtr2g105010, Medtr2g436580, Medtr2g438470, Medtr2g461730, Medtr3g007790, Medtr3g008446, Medtr3g010940, Medtr3g011240,
Medtr3g011630, Medtr3g013805, Medtr3g021160, Medtr3g024450, Medtr3g026270, Medtr3g026893, Medtr3g028077, Medtr3g030360, Medtr3g030930, Medtr3g031220, Medtr3g032470, Medtr3g034085, Medtr3g036330, Medtr3g037510, Medtr3g048817, Medtr3g053620, Medtr3g058480, Medtr3g060830, Medtr3g061085, Medtr3g061805, Medtr3g062317, Medtr3g064470, Medtr3g069345, Medtr3g071870, Medtr3g072210,
Medtr3g072980, Medtr3g073170, Medtr3g077400, Medtr3g078460, Medtr3g082100, Medtr3g082840, Medtr3g088525, Medtr3g088930, Medtr3g099060, Medtr3g101180, Medtr3g101390, Medtr3g101400, Medtr3g101600, Medtr3g104600, Medtr3g104610, Medtr3g105605, Medtr3g105925, Medtr3g106630, Medtr3g107090, Medtr3g108040, Medtr3g109050, Medtr3g113790, Medtr3g415670, Medtr3g435370, Medtr3g435470,
Medtr3g435590, Medtr3g448820, Medtr3g449530, Medtr3g451050, Medtr3g452060, Medtr3g452660, Medtr3g453080, Medtr3g463470, Medtr3g463880, Medtr3g465070, Medtr3g466340, Medtr3g466350, Medtr3g467100, Medtr3g467130, Medtr4g008770, Medtr4g011130, Medtr4g015960, Medtr4g015970, Medtr4g021270, Medtr4g021425, Medtr4g022300, Medtr4g025890, Medtr4g029470, Medtr4g029480, Medtr4g031590,
Medtr4g038665, Medtr4g043765, Medtr4g044313, Medtr4g044687, Medtr4g046877, Medtr4g051153, Medtr4g051920, Medtr4g052780, Medtr4g054220, Medtr4g057685, Medtr4g057890, Medtr4g059870, Medtr4g062470, Medtr4g064740, Medtr4g065980, Medtr4g067040, Medtr4g069290, Medtr4g069700, Medtr4g070140, Medtr4g071600, Medtr4g072060, Medtr4g077330, Medtr4g078260, Medtr4g086130, Medtr4g086270,
Medtr4g091245, Medtr4g094562, Medtr4g094685, Medtr4g105230, Medtr4g105590, Medtr4g107765, Medtr4g111810, Medtr4g116950, Medtr4g120950, Medtr4g121550, Medtr4g126180, Medtr4g127030, Medtr4g134320, Medtr5g004600, Medtr5g006795, Medtr5g009490, Medtr5g011527, Medtr5g012490, Medtr5g022040, Medtr5g022045, Medtr5g022340, Medtr5g025830, Medtr5g032710, Medtr5g032940, Medtr5g035700,
Medtr5g036370, Medtr5g036670, Medtr5g042660, Medtr5g044720, Medtr5g045270, Medtr5g046260, Medtr5g046290, Medtr5g046300, Medtr5g046870, Medtr5g049420, Medtr5g053330, Medtr5g056700, Medtr5g059620, Medtr5g063560, Medtr5g065920, Medtr5g066220, Medtr5g066910, Medtr5g067710, Medtr5g073400, Medtr5g073530, Medtr5g074430, Medtr5g074530, Medtr5g077130, Medtr5g078210, Medtr5g078235,
Medtr5g079890, Medtr5g085313, Medtr5g086080, Medtr5g087740, Medtr5g089690, Medtr5g090060, Medtr5g090170, Medtr5g094950, Medtr5g094970, Medtr5g096900, Medtr5g099415, Medtr5g099425, Medtr5g099435, Medtr6g006780, Medtr6g006790, Medtr6g008880, Medtr6g016540, Medtr6g021970, Medtr6g022190, Medtr6g023905, Medtr6g024015, Medtr6g024020, Medtr6g024240, Medtr6g027200, Medtr6g036940,
Medtr6g038330, Medtr6g038400, Medtr6g038410, Medtr6g038420, Medtr6g041950, Medtr6g048560, Medtr6g048830, Medtr6g051440, Medtr6g057540, Medtr6g059560, Medtr6g059570, Medtr6g065570, Medtr6g065615, Medtr6g073003, Medtr6g077905, Medtr6g077940, Medtr6g081390, Medtr6g081400, Medtr6g086190, Medtr6g088485, Medtr6g089910, Medtr6g089990, Medtr6g090350, Medtr6g090890, Medtr6g091750,
Medtr6g092930, Medtr6g092940, Medtr6g093100, Medtr6g445530, Medtr6g452980, Medtr6g463770, Medtr6g464470, Medtr6g477760, Medtr7g004990, Medtr7g007190, Medtr7g010220, Medtr7g011050, Medtr7g012000, Medtr7g013730, Medtr7g014360, Medtr7g015740, Medtr7g015910, Medtr7g016352, Medtr7g016480, Medtr7g017360, Medtr7g017530, Medtr7g022230, Medtr7g023810, Medtr7g026940, Medtr7g029240,
Medtr7g029280, Medtr7g031840, Medtr7g032425, Medtr7g034260, Medtr7g034645, Medtr7g039280, Medtr7g046515, Medtr7g051090, Medtr7g055890, Medtr7g057240, Medtr7g063040, Medtr7g063200, Medtr7g065660, Medtr7g066080, Medtr7g068620, Medtr7g071037, Medtr7g071330, Medtr7g071883, Medtr7g072300, Medtr7g072410, Medtr7g073190, Medtr7g074880, Medtr7g078120, Medtr7g080920, Medtr7g083690,
Medtr7g085020, Medtr7g087140, Medtr7g091010, Medtr7g093800, Medtr7g093970, Medtr7g098950, Medtr7g101465, Medtr7g101840, Medtr7g105170, Medtr7g110160, Medtr7g114320, Medtr7g116160, Medtr7g117440, Medtr7g118020, Medtr7g118130, Medtr8g006840, Medtr8g012935, Medtr8g014560, Medtr8g020430, Medtr8g023970, Medtr8g027305, Medtr8g027595, Medtr8g028015, Medtr8g037245, Medtr8g039590,
Medtr8g040935, Medtr8g058050, Medtr8g059490, Medtr8g059505, Medtr8g062840, Medtr8g063340, Medtr8g064060, Medtr8g068370, Medtr8g069210, Medtr8g069220, Medtr8g069253, Medtr8g069350, Medtr8g073335, Medtr8g074130, Medtr8g078870, Medtr8g085510, Medtr8g087570, Medtr8g087640, Medtr8g089980, Medtr8g094010, Medtr8g094550, Medtr8g095050, Medtr8g099325, Medtr8g105230, Medtr8g107210,
Medtr8g442840, Medtr8g445130, Medtr8g445590, Medtr8g446930, Medtr8g463120, Medtr8g467960, Medtr8g467980, Medtr8g468260, Medtr8g468860
